Carbohydrate-active enzymes of one genome, by CAZy family (locus or protein name [GenBank protein]).
Glycoside Hydrolases (GH) in 1410 proteins; GlycosylTransferases (GT) in 1596 proteins; Polysaccharide Lyases (PL) in 136 proteins; Carbohydrate Esterases (CE) in 286 proteins; Auxiliary Activitys (AA) in 237 proteins; Carbohydrate-Binding Modules (CBM) in 420 proteins

GH27+GH27 (2): YC2023_034214 (fragment) [WZZ37955.1]; YC2023_020955 (fragment) [WZY74571.1]
GH28 (227): YC2023_036818 [WZZ40559.1]; YC2023_038354 [WZZ42095.1]; YC2023_077841 [WZZ66471.1]; YC2023_046313 [WZY89578.1]; YC2023_062969 (fragment) [WZZ62862.1]; YC2023_047759 (fragment) [WZY91024.1]; YC2023_052534 [WZZ52427.1]; YC2023_036555 [WZZ40296.1]; YC2023_088007 [WZZ76637.1]; YC2023_119609 [WZZ91030.1]; YC2023_101144 [WZZ80572.1]; YC2023_028530 (fragment) [WZY82146.1]; YC2023_019961 [WZZ36560.1]; YC2023_084594 (fragment) [WZZ73224.1]; YC2023_029865 [WZY83481.1]; YC2023_085888 [WZZ74518.1]; YC2023_080790 [WZZ69420.1]; YC2023_018492 [WZZ35091.1]; YC2023_048328 [WZZ48221.1]; YC2023_047760 [WZY91025.1]; YC2023_079372 [WZZ68002.1]; YC2023_092532 [WZZ06611.1]; YC2023_069482 [WZY97153.1]; YC2023_052535 (fragment) [WZZ52428.1]; YC2023_106586 [WZZ13497.1]; YC2023_096365 [WZZ10444.1]; YC2023_068437 [WZY96108.1]; YC2023_031479 [WZY85095.1]; YC2023_056066 [WZZ55959.1]; YC2023_055197 [WZZ55090.1]; YC2023_006376 [WZY74136.1]; YC2023_111894 (fragment) [WZZ18805.1]; YC2023_042117 [WZZ45858.1]; YC2023_079968 [WZZ68598.1]; YC2023_029866 [WZY83482.1]; YC2023_067727 [WZY95398.1]; YC2023_008877 [WZZ25476.1]; YC2023_038948 [WZZ42689.1]; YC2023_047763 [WZY91028.1]; YC2023_032850 [WZY86466.1]; YC2023_036817 [WZZ40558.1]; YC2023_111198 [WZZ18109.1]; YC2023_054308 [WZZ54201.1]; YC2023_038353 [WZZ42094.1]; YC2023_090918 [WZZ04997.1]; YC2023_074618 [WZZ02290.1]; YC2023_056063 [WZZ55956.1]; YC2023_079390 [WZZ68020.1]; YC2023_028725 [WZY82341.1]; YC2023_104700 [WZZ84128.1]; YC2023_042116 [WZZ45857.1]; YC2023_112333 [WZZ19244.1]; YC2023_006375 [WZY74135.1]; YC2023_057212 [WZZ57105.1]; YC2023_062159 [WZZ62052.1]; YC2023_025498 [WZY79114.1]; YC2023_073763 (fragment) [WZZ01435.1]; YC2023_062957 [WZZ62850.1]; YC2023_038876 [WZZ42617.1]; YC2023_121566 [WZZ20179.1]; YC2023_024293 (fragment) [WZY77909.1]; YC2023_047758 (fragment) [WZY91023.1]; YC2023_013218 [WZZ29817.1]; YC2023_104714 [WZZ84142.1]; YC2023_053572 (fragment) [WZZ53465.1]; YC2023_019956 [WZZ36555.1]; YC2023_110889 [WZZ17800.1]; YC2023_037336 [WZZ41077.1]; YC2023_023744 [WZY77360.1]; YC2023_044431 (fragment) [WZY87696.1]; YC2023_088751 [WZZ02830.1]; YC2023_062967 [WZZ62860.1]; YC2023_037873 [WZZ41614.1]; YC2023_084600 [WZZ73230.1]; YC2023_091417 [WZZ05496.1]; YC2023_013409 (fragment) [WZZ30008.1]; YC2023_047008 [WZY90273.1]; YC2023_101435 [WZZ80863.1]; YC2023_001564 (fragment) [WZY69324.1]; YC2023_056450 [WZZ56343.1]; YC2023_037867 [WZZ41608.1]; YC2023_067729 [WZY95400.1]; YC2023_047761 [WZY91026.1]; YC2023_055906 (fragment) [WZZ55799.1]; YC2023_109881 [WZZ16792.1]; YC2023_025501 [WZY79117.1]; YC2023_123778 [WZZ22391.1]; YC2023_053590 [WZZ53483.1]; YC2023_093184 [WZZ07263.1]; YC2023_056715 [WZZ56608.1]; YC2023_096852 [WZZ10931.1]; YC2023_001561 [WZY69321.1]; YC2023_118387 (fragment) [WZZ89808.1]; YC2023_075243 [WZZ63873.1]; YC2023_095545 [WZZ09624.1]; YC2023_044590 [WZY87855.1]; YC2023_063996 (fragment) [WZY91667.1]; YC2023_111061 [WZZ17972.1]; YC2023_007531 (fragment) [WZZ24130.1]; YC2023_078228 [WZZ66858.1]; YC2023_112713 [WZZ19624.1]; YC2023_000500 [WZY68260.1]; YC2023_029806 [WZY83422.1]; YC2023_056433 [WZZ56326.1]; YC2023_028724 [WZY82340.1]; YC2023_008955 [WZZ25554.1]; YC2023_102649 [WZZ82077.1]; YC2023_070359 (fragment) [WZY98030.1]; YC2023_006378 [WZY74138.1]; YC2023_013219 [WZZ29818.1]; YC2023_111259 [WZZ18170.1]; YC2023_025496 (fragment) [WZY79112.1]; YC2023_029091 [WZY82707.1]; YC2023_013223 [WZZ29822.1]; YC2023_056067 [WZZ55960.1]; YC2023_048527 [WZZ48420.1]; YC2023_091181 [WZZ05260.1]; YC2023_123580 [WZZ22193.1]; YC2023_040227 (fragment) [WZZ43968.1]; YC2023_053319 [WZZ53212.1]; YC2023_083720 [WZZ72350.1]; YC2023_062045 [WZZ61938.1]; YC2023_047757 [WZY91022.1]; YC2023_036548 [WZZ40289.1]; YC2023_063995 [WZY91666.1]; YC2023_101663 [WZZ81091.1]; YC2023_063244 [WZZ63137.1]; YC2023_047622 [WZY90887.1]; YC2023_008883 (fragment) [WZZ25482.1]; YC2023_081659 [WZZ70289.1]; YC2023_032657 [WZY86273.1]; YC2023_084924 (fragment) [WZZ73554.1]; YC2023_087351 [WZZ75981.1]; YC2023_074111 [WZZ01783.1]; YC2023_029864 [WZY83480.1]; YC2023_085884 (fragment) [WZZ74514.1]; YC2023_084593 (fragment) [WZZ73223.1]; YC2023_065162 (fragment) [WZY92833.1]; YC2023_001047 (fragment) [WZY68807.1]; YC2023_052274 (fragment) [WZZ52167.1]; YC2023_017687 [WZZ34286.1]; YC2023_115454 [WZZ86875.1]; YC2023_028103 [WZY81719.1]; YC2023_001615 [WZY69375.1]; YC2023_074623 (fragment) [WZZ02295.1]; YC2023_097698 [WZZ77126.1]; YC2023_057470 (fragment) [WZZ57363.1]; YC2023_029875 (fragment) [WZY83491.1]; YC2023_043422 (fragment) [WZZ47163.1]; YC2023_008884 (fragment) [WZZ25483.1]
GH28 (227): YC2023_038364 [WZZ42105.1]; YC2023_112725 (fragment) [WZZ19636.1]; YC2023_038286 [WZZ42027.1]; YC2023_047764 [WZY91029.1]; YC2023_091486 [WZZ05565.1]; YC2023_012713 (fragment) [WZZ29312.1]; YC2023_097495 [WZZ11574.1]; YC2023_008872 [WZZ25471.1]; YC2023_045646 [WZY88911.1]; YC2023_068679 [WZY96350.1]; YC2023_068438 (fragment) [WZY96109.1]; YC2023_045355 [WZY88620.1]; YC2023_030317 [WZY83933.1]; YC2023_042131 (fragment) [WZZ45872.1]; YC2023_087315 [WZZ75945.1]; YC2023_048525 [WZZ48418.1]; YC2023_031858 [WZY85474.1]; YC2023_097496 (fragment) [WZZ11575.1]; YC2023_007373 [WZZ23972.1]; YC2023_056065 [WZZ55958.1]; YC2023_029448 [WZY83064.1]; YC2023_078327 (fragment) [WZZ66957.1]; YC2023_020066 [WZZ36665.1]; YC2023_000617 [WZY68377.1]; YC2023_037864 [WZZ41605.1]; YC2023_038350 [WZZ42091.1]; YC2023_036001 [WZZ39742.1]; YC2023_096366 [WZZ10445.1]; YC2023_055785 [WZZ55678.1]; YC2023_043421 (fragment) [WZZ47162.1]; YC2023_102852 [WZZ82280.1]; YC2023_055907 (fragment) [WZZ55800.1]; YC2023_092127 [WZZ06206.1]; YC2023_097616 [WZZ11695.1]; YC2023_058724 (fragment) [WZZ58617.1]; YC2023_103017 (fragment) [WZZ82445.1]; YC2023_086934 [WZZ75564.1]; YC2023_069762 [WZY97433.1]; YC2023_031895 [WZY85511.1]; YC2023_063853 [WZY91524.1]; YC2023_090148 [WZZ04227.1]; YC2023_103080 [WZZ82508.1]; YC2023_097893 (fragment) [WZZ77321.1]; YC2023_042118 [WZZ45859.1]; YC2023_104255 [WZZ83683.1]; YC2023_047521 [WZY90786.1]; YC2023_063998 [WZY91669.1]; YC2023_025577 [WZY79193.1]; YC2023_073853 [WZZ01525.1]; YC2023_101687 [WZZ81115.1]; YC2023_121240 [WZZ19853.1]; YC2023_030261 [WZY83877.1]; YC2023_085443 [WZZ74073.1]; YC2023_056064 [WZZ55957.1]; YC2023_077364 [WZZ65994.1]; YC2023_021412 [WZY75028.1]; YC2023_070974 [WZY98645.1]; YC2023_121261 [WZZ19874.1]; YC2023_085783 [WZZ74413.1]; YC2023_119864 [WZZ91285.1]; YC2023_013217 [WZZ29816.1]; YC2023_036806 [WZZ40547.1]; YC2023_067641 [WZY95312.1]; YC2023_088168 [WZZ76798.1]; YC2023_115198 (fragment) [WZZ86619.1]; YC2023_102331 [WZZ81759.1]; YC2023_062161 [WZZ62054.1]; YC2023_048528 [WZZ48421.1]; YC2023_008183 (fragment) [WZZ24782.1]; YC2023_014230 [WZZ30829.1]; YC2023_118388 (fragment) [WZZ89809.1]; YC2023_096661 [WZZ10740.1]; YC2023_092118 [WZZ06197.1]; YC2023_028529 (fragment) [WZY82145.1]; YC2023_100584 [WZZ80012.1]; YC2023_073761 [WZZ01433.1]; YC2023_102998 [WZZ82426.1]
GH29 (1): YC2023_046631 [WZY89896.1]
GH29+CBM32 (1): YC2023_054676 [WZZ54569.1]
GH31 (16): YC2023_005085 [WZY72845.1]; YC2023_022771 [WZY76387.1]; YC2023_092038 [WZZ06117.1]; YC2023_011618 [WZZ28217.1]; YC2023_011620 [WZZ28219.1]; YC2023_113764 [WZZ85185.1]; YC2023_105601 [WZZ12512.1]; YC2023_092359 [WZZ06438.1]; YC2023_072940 [WZZ00612.1]; YC2023_079229 [WZZ67859.1]; YC2023_079733 [WZZ68363.1]; YC2023_034409 [WZZ38150.1]; YC2023_026746 [WZY80362.1]; YC2023_005083 [WZY72843.1]; YC2023_016219 [WZZ32818.1]; YC2023_040471 [WZZ44212.1]
GH32 (25): YC2023_069056 (fragment) [WZY96727.1]; YC2023_055476 [WZZ55369.1]; YC2023_114467 (fragment) [WZZ85888.1]; YC2023_062415 [WZZ62308.1]; YC2023_069969 [WZY97640.1]; YC2023_123955 (fragment) [WZZ22568.1]; YC2023_112231 [WZZ19142.1]; YC2023_057417 [WZZ57310.1]; YC2023_044829 (fragment) [WZY88094.1]; YC2023_028246 [WZY81862.1]; YC2023_114471 [WZZ85892.1]; YC2023_067933 [WZY95604.1]; YC2023_036162 [WZZ39903.1]; YC2023_012679 [WZZ29278.1]; YC2023_067935 [WZY95606.1]; YC2023_106111 [WZZ13022.1]; YC2023_005977 [WZY73737.1]; YC2023_052927 (fragment) [WZZ52820.1]; YC2023_062416 [WZZ62309.1]; YC2023_120093 (fragment) [WZZ91514.1]; YC2023_106415 [WZZ13326.1]; YC2023_114937 [WZZ86358.1]; YC2023_106108 [WZZ13019.1]; YC2023_076069 [WZZ64699.1]; YC2023_047239 [WZY90504.1]
GH32+GH32 (2): YC2023_026765 (fragment) [WZY80381.1]; YC2023_034427 (fragment) [WZZ38168.1]
GH33 (2): YC2023_027513 [WZY81129.1]; YC2023_035288 [WZZ39029.1]
GH35 (63): YC2023_035344 [WZZ39085.1]; YC2023_091832 [WZZ05911.1]; YC2023_123294 [WZZ21907.1]; YC2023_050565 [WZZ50458.1]; YC2023_009387 (fragment) [WZZ25986.1]; YC2023_075059 [WZZ63689.1]; YC2023_023480 (fragment) [WZY77096.1]; YC2023_030952 [WZY84568.1]; YC2023_087516 (fragment) [WZZ76146.1]; YC2023_074820 [WZZ02492.1]; YC2023_088991 (fragment) [WZZ03070.1]; YC2023_077984 [WZZ66614.1]; YC2023_119174 (fragment) [WZZ90595.1]; YC2023_007222 [WZZ23821.1]; YC2023_022075 [WZY75691.1]; YC2023_046993 [WZY90258.1]; YC2023_015122 [WZZ31721.1]; YC2023_009285 [WZZ25884.1]; YC2023_072937 [WZZ00609.1]; YC2023_069465 [WZY97136.1]; YC2023_010821 (fragment) [WZZ27420.1]; YC2023_026074 [WZY79690.1]; YC2023_000366 [WZY68126.1]; YC2023_091478 (fragment) [WZZ05557.1]; YC2023_059742 [WZZ59635.1]; YC2023_078889 [WZZ67519.1]; YC2023_088412 [WZZ77042.1]; YC2023_032073 [WZY85689.1]; YC2023_012680 [WZZ29279.1]; YC2023_090707 [WZZ04786.1]; YC2023_078314 [WZZ66944.1]; YC2023_007091 [WZZ23690.1]; YC2023_052883 [WZZ52776.1]; YC2023_040473 [WZZ44214.1]; YC2023_040474 [WZZ44215.1]; YC2023_078174 [WZZ66804.1]; YC2023_044815 [WZY88080.1]; YC2023_027565 (fragment) [WZY81181.1]; YC2023_121866 [WZZ20479.1]; YC2023_088124 [WZZ76754.1]; YC2023_020709 [WZZ37308.1]; YC2023_012353 (fragment) [WZZ28952.1]; YC2023_081914 [WZZ70544.1]; YC2023_055167 [WZZ55060.1]; YC2023_072938 [WZZ00610.1]; YC2023_060795 (fragment) [WZZ60688.1]; YC2023_032792 [WZY86408.1]; YC2023_089956 (fragment) [WZZ04035.1]; YC2023_067940 [WZY95611.1]; YC2023_091479 [WZZ05558.1]; YC2023_037082 [WZZ40823.1]; YC2023_078316 [WZZ66946.1]; YC2023_062420 [WZZ62313.1]; YC2023_088909 (fragment) [WZZ02988.1]; YC2023_005979 [WZY73739.1]; YC2023_001866 [WZY69626.1]; YC2023_028912 [WZY82528.1]; YC2023_088200 [WZZ76830.1]; YC2023_005734 [WZY73494.1]; YC2023_039917 [WZZ43658.1]; YC2023_094058 (fragment) [WZZ08137.1]; YC2023_000259 [WZY68019.1]; YC2023_091288 (fragment) [WZZ05367.1]
GH35+GH35 (1): YC2023_066722 (fragment) [WZY94393.1]
GH35+GH35+GH35+GH35 (1): YC2023_091266 [WZZ05345.1]
GH36 (12): YC2023_104875 [WZZ11786.1]; YC2023_053667 [WZZ53560.1]; YC2023_102650 [WZZ82078.1]; YC2023_093400 [WZZ07479.1]; YC2023_045728 [WZY88993.1]; YC2023_044092 [WZZ47833.1]; YC2023_112868 [WZZ84289.1]; YC2023_119216 [WZZ90637.1]; YC2023_014514 [WZZ31113.1]; YC2023_021607 [WZY75223.1]; YC2023_123335 [WZZ21948.1]; YC2023_110890 [WZZ17801.1]
GH37 (6): YC2023_001641 [WZY69401.1]; YC2023_008978 [WZZ25577.1]; YC2023_087367 [WZZ75997.1]; YC2023_116495 (fragment) [WZZ87916.1]; YC2023_116493 (fragment) [WZZ87914.1]; YC2023_031910 [WZY85526.1]
GH38 (12): YC2023_074103 [WZZ01775.1]; YC2023_119929 (fragment) [WZZ91350.1]; YC2023_021288 [WZY74904.1]; YC2023_026868 [WZY80484.1]; YC2023_034550 [WZZ38291.1]; YC2023_114036 [WZZ85457.1]; YC2023_026924 [WZY80540.1]; YC2023_034611 [WZZ38352.1]; YC2023_085453 [WZZ74083.1]; YC2023_034556 (fragment) [WZZ38297.1]; YC2023_014081 [WZZ30680.1]; YC2023_105785 [WZZ12696.1]
GH43 (6): YC2023_110079 [WZZ16990.1]; YC2023_002644 [WZY70404.1]; YC2023_010280 (fragment) [WZZ26879.1]; YC2023_073179 [WZZ00851.1]; YC2023_040141 [WZZ43882.1]; YC2023_101775 [WZZ81203.1]
GH47 (18): YC2023_069260 [WZY96931.1]; YC2023_096276 [WZZ10355.1]; YC2023_059147 (fragment) [WZZ59040.1]; YC2023_093662 [WZZ07741.1]; YC2023_024399 [WZY78015.1]; YC2023_059446 [WZZ59339.1]; YC2023_109593 [WZZ16504.1]; YC2023_109592 (fragment) [WZZ16503.1]; YC2023_018660 [WZZ35259.1]; YC2023_030548 [WZY84164.1]; YC2023_109353 [WZZ16264.1]; YC2023_042231 [WZZ45972.1]; YC2023_075693 [WZZ64323.1]; YC2023_039281 [WZZ43022.1]; YC2023_067045 [WZY94716.1]; YC2023_096433 (fragment) [WZZ10512.1]; YC2023_043747 [WZZ47488.1]; YC2023_061272 [WZZ61165.1]
GH51 (13): YC2023_108977 (fragment) [WZZ15888.1]; YC2023_124502 [WZZ23115.1]; YC2023_124520 (fragment) [WZZ23133.1]; YC2023_120810 (fragment) [WZZ92231.1]; YC2023_013020 [WZZ29619.1]; YC2023_006219 [WZY73979.1]; YC2023_106304 [WZZ13215.1]; YC2023_038478 [WZZ42219.1]; YC2023_120787 (fragment) [WZZ92208.1]; YC2023_029982 [WZY83598.1]; YC2023_060767 (fragment) [WZZ60660.1]; YC2023_088872 (fragment) [WZZ02951.1]; YC2023_097252 (fragment) [WZZ11331.1]
GH63 (6): YC2023_092096 (fragment) [WZZ06175.1]; YC2023_121758 (fragment) [WZZ20371.1]; YC2023_089978 (fragment) [WZZ04057.1]; YC2023_083450 (fragment) [WZZ72080.1]; YC2023_056874 (fragment) [WZZ56767.1]; YC2023_079338 [WZZ67968.1]
GH77 (3): YC2023_086728 (fragment) [WZZ75358.1]; YC2023_105655 [WZZ12566.1]; YC2023_113853 [WZZ85274.1]
GH79 (6): YC2023_086455 [WZZ75085.1]; YC2023_031045 [WZY84661.1]; YC2023_120479 [WZZ91900.1]; YC2023_099345 [WZZ78773.1]; YC2023_124246 [WZZ22859.1]; YC2023_094636 [WZZ08715.1]
GH81 (6): YC2023_119743 [WZZ91164.1]; YC2023_070465 [WZY98136.1]; YC2023_014148 [WZZ30747.1]; YC2023_058058 (fragment) [WZZ57951.1]; YC2023_123681 [WZZ22294.1]; YC2023_021340 [WZY74956.1]
GH85 (9): YC2023_034063 [WZZ37804.1]; YC2023_006191 (fragment) [WZY73951.1]; YC2023_012963 [WZZ29562.1]; YC2023_012981 (fragment) [WZZ29580.1]; YC2023_012973 [WZZ29572.1]; YC2023_026451 [WZY80067.1]; YC2023_006194 [WZY73954.1]; YC2023_012966 (fragment) [WZZ29565.1]; YC2023_012993 [WZZ29592.1]
GH89 (2): YC2023_013993 [WZZ30592.1]; YC2023_021216 [WZY74832.1]
GH95 (2): YC2023_007299 [WZZ23898.1]; YC2023_000435 [WZY68195.1]
GH100 (23): YC2023_006496 [WZY74256.1]; YC2023_099068 (fragment) [WZZ78496.1]; YC2023_066519 [WZY94190.1]; YC2023_060570 [WZZ60463.1]; YC2023_043208 [WZZ46949.1]; YC2023_123191 [WZZ21804.1]; YC2023_119029 [WZZ90450.1]; YC2023_109979 [WZZ16890.1]; YC2023_033132 [WZY86748.1]; YC2023_007234 [WZZ23833.1]; YC2023_063099 [WZZ62992.1]; YC2023_080158 [WZZ68788.1]; YC2023_058612 [WZZ58505.1]; YC2023_013361 [WZZ29960.1]; YC2023_094426 [WZZ08505.1]; YC2023_037411 [WZZ41152.1]; YC2023_095364 [WZZ09443.1]; YC2023_000376 [WZY68136.1]; YC2023_099069 (fragment) [WZZ78497.1]; YC2023_051061 [WZZ50954.1]; YC2023_068555 [WZY96226.1]; YC2023_092658 [WZZ06737.1]; YC2023_029141 [WZY82757.1]
GH116 (10): YC2023_076408 [WZZ65038.1]; YC2023_037274 [WZZ41015.1]; YC2023_029037 [WZY82653.1]; YC2023_108911 [WZZ15822.1]; YC2023_089606 [WZZ03685.1]; YC2023_024142 [WZY77758.1]; YC2023_018387 [WZZ34986.1]; YC2023_008312 (fragment) [WZZ24911.1]; YC2023_011642 [WZZ28241.1]; YC2023_005100 [WZY72860.1]
GH123 (2): YC2023_094054 [WZZ08133.1]; YC2023_098533 [WZZ77961.1]
GH146 (6): YC2023_120020 (fragment) [WZZ91441.1]; YC2023_013937 [WZZ30536.1]; YC2023_034490 [WZZ38231.1]; YC2023_120021 (fragment) [WZZ91442.1]; YC2023_026816 [WZY80432.1]; YC2023_021167 [WZY74783.1]
GH152 (76): YC2023_070593 [WZY98264.1]; YC2023_018230 [WZZ34829.1]; YC2023_008812 [WZZ25411.1]; YC2023_103657 [WZZ83085.1]; YC2023_081686 [WZZ70316.1]; YC2023_019318 [WZZ35917.1]; YC2023_008194 [WZZ24793.1]; YC2023_095057 [WZZ09136.1]; YC2023_095940 [WZZ10019.1]; YC2023_023357 [WZY76973.1]; YC2023_033881 [WZZ37622.1]; YC2023_001053 [WZY68813.1]; YC2023_050485 [WZZ50378.1]; YC2023_042333 [WZZ46074.1]; YC2023_124736 [WZZ23349.1]; YC2023_054749 [WZZ54642.1]; YC2023_086258 [WZZ74888.1]; YC2023_092768 [WZZ06847.1]; YC2023_026297 [WZY79913.1]; YC2023_099998 [WZZ79426.1]; YC2023_023293 [WZY76909.1]; YC2023_020400 (fragment) [WZZ36999.1]; YC2023_080528 [WZZ69158.1]; YC2023_086941 [WZZ75571.1]; YC2023_001524 [WZY69284.1]; YC2023_099999 (fragment) [WZZ79427.1]; YC2023_024999 [WZY78615.1]; YC2023_092887 [WZZ06966.1]; YC2023_053601 [WZZ53494.1]; YC2023_092883 [WZZ06962.1]; YC2023_025816 (fragment) [WZY79432.1]; YC2023_091620 [WZZ05699.1]; YC2023_046687 [WZY89952.1]; YC2023_045661 [WZY88926.1]; YC2023_078535 [WZZ67165.1]; YC2023_096839 [WZZ10918.1]; YC2023_090776 (fragment) [WZZ04855.1]; YC2023_024035 [WZY77651.1]; YC2023_080311 [WZZ68941.1]; YC2023_111771 [WZZ18682.1]; YC2023_017056 [WZZ33655.1]; YC2023_031485 [WZY85101.1]; YC2023_000282 [WZY68042.1]; YC2023_100004 (fragment) [WZZ79432.1]; YC2023_101170 [WZZ80598.1]; YC2023_042724 [WZZ46465.1]; YC2023_006804 [WZZ23403.1]; YC2023_031919 [WZY85535.1]; YC2023_092947 [WZZ07026.1]; YC2023_090738 [WZZ04817.1]; YC2023_047739 [WZY91004.1]; YC2023_096840 [WZZ10919.1]; YC2023_080457 [WZZ69087.1]; YC2023_088759 (fragment) [WZZ02838.1]; YC2023_001660 [WZY69420.1]; YC2023_119775 (fragment) [WZZ91196.1]; YC2023_009003 [WZZ25602.1]; YC2023_070460 [WZY98131.1]; YC2023_101168 [WZZ80596.1]; YC2023_017156 [WZZ33755.1]; YC2023_053433 (fragment) [WZZ53326.1]; YC2023_058179 (fragment) [WZZ58072.1]; YC2023_076372 (fragment) [WZZ65002.1]; YC2023_081685 (fragment) [WZZ70315.1]; YC2023_080722 [WZZ69352.1]; YC2023_056037 [WZZ55930.1]; YC2023_080459 [WZZ69089.1]; YC2023_007127 [WZZ23726.1]; YC2023_070591 [WZY98262.1]; YC2023_121059 [WZZ92480.1]; YC2023_000014 [WZY67774.1]; YC2023_096207 [WZZ10286.1]; YC2023_041809 [WZZ45550.1]; YC2023_058176 [WZZ58069.1]; YC2023_017364 [WZZ33963.1]; YC2023_008191 [WZZ24790.1]
GH152+GH152 (3): YC2023_058051 [WZZ57944.1]; YC2023_092882 (fragment) [WZZ06961.1]; YC2023_080458 (fragment) [WZZ69088.1]
GH188 (2): YC2023_086850 [WZZ75480.1]; YC2023_031402 [WZY85018.1]
GHnc (2): YC2023_029490 [WZY83106.1]; YC2023_109774 [WZZ16685.1]
GHnc+CBM43 (1): YC2023_007271 (fragment) [WZZ23870.1]
GT1 (327): YC2023_002851 (fragment) [WZY70611.1]; YC2023_002382 [WZY70142.1]; YC2023_104817 [WZZ11728.1]; YC2023_027719 (fragment) [WZY81335.1]; YC2023_099649 [WZZ79077.1]; YC2023_089010 [WZZ03089.1]; YC2023_063506 (fragment) [WZZ63399.1]; YC2023_121553 [WZZ20166.1]; YC2023_047080 (fragment) [WZY90345.1]; YC2023_064524 [WZY92195.1]; YC2023_091084 [WZZ05163.1]; YC2023_063994 [WZY91665.1]; YC2023_009723 [WZZ26322.1]; YC2023_039333 [WZZ43074.1]; YC2023_103261 [WZZ82689.1]; YC2023_028273 [WZY81889.1]; YC2023_031275 [WZY84891.1]; YC2023_066913 [WZY94584.1]; YC2023_041643 [WZZ45384.1]; YC2023_105678 [WZZ12589.1]; YC2023_017421 [WZZ34020.1]; YC2023_009928 [WZZ26527.1]; YC2023_028723 (fragment) [WZY82339.1]; YC2023_083840 [WZZ72470.1]; YC2023_031262 [WZY84878.1]; YC2023_049235 [WZZ49128.1]; YC2023_071211 [WZY98882.1]; YC2023_105751 [WZZ12662.1]; YC2023_036809 [WZZ40550.1]; YC2023_055062 [WZZ54955.1]; YC2023_049209 [WZZ49102.1]; YC2023_049239 [WZZ49132.1]; YC2023_124434 [WZZ23047.1]; YC2023_086560 [WZZ75190.1]; YC2023_031278 [WZY84894.1]; YC2023_005296 [WZY73056.1]; YC2023_124435 [WZZ23048.1]; YC2023_028722 [WZY82338.1]; YC2023_035538 (fragment) [WZZ39279.1]; YC2023_035919 [WZZ39660.1]; YC2023_056719 [WZZ56612.1]; YC2023_084609 (fragment) [WZZ73239.1]; YC2023_123891 [WZZ22504.1]; YC2023_101308 [WZZ80736.1]; YC2023_066968 [WZY94639.1]; YC2023_096702 [WZZ10781.1]; YC2023_005282 [WZY73042.1]; YC2023_044765 (fragment) [WZY88030.1]; YC2023_117921 [WZZ89342.1]; YC2023_061145 [WZZ61038.1]; YC2023_028274 [WZY81890.1]; YC2023_017769 (fragment) [WZZ34368.1]; YC2023_007318 [WZZ23917.1]; YC2023_123057 [WZZ21670.1]; YC2023_081530 (fragment) [WZZ70160.1]; YC2023_002584 [WZY70344.1]; YC2023_061182 [WZZ61075.1]; YC2023_039932 [WZZ43673.1]; YC2023_058576 (fragment) [WZZ58469.1]; YC2023_081526 [WZZ70156.1]; YC2023_087394 (fragment) [WZZ76024.1]; YC2023_120710 (fragment) [WZZ92131.1]; YC2023_028718 [WZY82334.1]; YC2023_056364 [WZZ56257.1]; YC2023_054351 (fragment) [WZZ54244.1]; YC2023_058782 [WZZ58675.1]; YC2023_041640 [WZZ45381.1]; YC2023_000224 [WZY67984.1]; YC2023_060706 (fragment) [WZZ60599.1]; YC2023_002220 [WZY69980.1]; YC2023_049241 [WZZ49134.1]; YC2023_058581 [WZZ58474.1]; YC2023_006420 [WZY74180.1]; YC2023_110714 [WZZ17625.1]; YC2023_030898 [WZY84514.1]; YC2023_021878 (fragment) [WZY75494.1]; YC2023_028275 [WZY81891.1]; YC2023_090524 [WZZ04603.1]; YC2023_069276 [WZY96947.1]; YC2023_099654 (fragment) [WZZ79082.1]; YC2023_056848 [WZZ56741.1]; YC2023_014223 [WZZ30822.1]; YC2023_036198 (fragment) [WZZ39939.1]; YC2023_029492 [WZY83108.1]; YC2023_090226 [WZZ04305.1]; YC2023_120711 (fragment) [WZZ92132.1]; YC2023_035802 (fragment) [WZZ39543.1]; YC2023_010693 [WZZ27292.1]; YC2023_014841 [WZZ31440.1]; YC2023_104526 [WZZ83954.1]; YC2023_124433 [WZZ23046.1]; YC2023_030593 [WZY84209.1]; YC2023_058523 (fragment) [WZZ58416.1]; YC2023_111742 [WZZ18653.1]; YC2023_004874 [WZY72634.1]; YC2023_110440 [WZZ17351.1]; YC2023_040104 (fragment) [WZZ43845.1]; YC2023_054436 (fragment) [WZZ54329.1]; YC2023_097895 [WZZ77323.1]; YC2023_120708 [WZZ92129.1]; YC2023_005253 [WZY73013.1]; YC2023_023810 [WZY77426.1]; YC2023_011332 [WZZ27931.1]; YC2023_041639 [WZZ45380.1]; YC2023_054438 (fragment) [WZZ54331.1]; YC2023_033083 [WZY86699.1]; YC2023_005278 (fragment) [WZY73038.1]; YC2023_066993 [WZY94664.1]; YC2023_086698 [WZZ75328.1]; YC2023_058577 (fragment) [WZZ58470.1]; YC2023_050271 [WZZ50164.1]; YC2023_111534 [WZZ18445.1]; YC2023_021876 (fragment) [WZY75492.1]; YC2023_120706 [WZZ92127.1]; YC2023_028719 [WZY82335.1]; YC2023_011860 (fragment) [WZZ28459.1]; YC2023_039327 [WZZ43068.1]; YC2023_123762 [WZZ22375.1]; YC2023_113885 [WZZ85306.1]; YC2023_020397 [WZZ36996.1]; YC2023_124436 [WZZ23049.1]; YC2023_019431 (fragment) [WZZ36030.1]; YC2023_120712 (fragment) [WZZ92133.1]; YC2023_099653 (fragment) [WZZ79081.1]; YC2023_067666 [WZY95337.1]; YC2023_054710 [WZZ54603.1]; YC2023_028721 [WZY82337.1]; YC2023_088681 [WZZ02760.1]; YC2023_110014 (fragment) [WZZ16925.1]; YC2023_119847 [WZZ91268.1]; YC2023_030594 [WZY84210.1]; YC2023_064539 [WZY92210.1]; YC2023_046240 [WZY89505.1]; YC2023_037174 [WZZ40915.1]; YC2023_111419 [WZZ18330.1]; YC2023_088885 (fragment) [WZZ02964.1]; YC2023_030965 [WZY84581.1]; YC2023_050344 [WZZ50237.1]; YC2023_011896 [WZZ28495.1]; YC2023_109836 [WZZ16747.1]; YC2023_121727 [WZZ20340.1]; YC2023_048524 [WZZ48417.1]; YC2023_066973 [WZY94644.1]; YC2023_031146 [WZY84762.1]; YC2023_064544 [WZY92215.1]; YC2023_010532 (fragment) [WZZ27131.1]; YC2023_065244 [WZY92915.1]; YC2023_017789 [WZZ34388.1]; YC2023_037921 [WZZ41662.1]; YC2023_049236 [WZZ49129.1]
GT1 (327): YC2023_062699 [WZZ62592.1]; YC2023_000450 [WZY68210.1]; YC2023_002381 [WZY70141.1]; YC2023_075660 [WZZ64290.1]; YC2023_034080 (fragment) [WZZ37821.1]; YC2023_026921 [WZY80537.1]; YC2023_029822 [WZY83438.1]; YC2023_031481 [WZY85097.1]; YC2023_036811 [WZZ40552.1]; YC2023_101381 [WZZ80809.1]; YC2023_094850 [WZZ08929.1]; YC2023_062081 [WZZ61974.1]; YC2023_104463 [WZZ83891.1]; YC2023_038300 [WZZ42041.1]; YC2023_028021 [WZY81637.1]; YC2023_120713 [WZZ92134.1]; YC2023_072535 [WZZ00207.1]; YC2023_043724 [WZZ47465.1]; YC2023_063062 [WZZ62955.1]; YC2023_054434 (fragment) [WZZ54327.1]; YC2023_017791 [WZZ34390.1]; YC2023_103390 [WZZ82818.1]; YC2023_068912 [WZY96583.1]; YC2023_118804 [WZZ90225.1]; YC2023_094849 [WZZ08928.1]; YC2023_121570 [WZZ20183.1]; YC2023_028885 [WZY82501.1]; YC2023_055061 (fragment) [WZZ54954.1]; YC2023_036196 [WZZ39937.1]; YC2023_093682 [WZZ07761.1]; YC2023_035167 (fragment) [WZZ38908.1]; YC2023_099413 [WZZ78841.1]; YC2023_027404 [WZY81020.1]; YC2023_071210 [WZY98881.1]; YC2023_113999 [WZZ85420.1]; YC2023_121171 [WZZ19784.1]; YC2023_066972 [WZY94643.1]; YC2023_064543 [WZY92214.1]; YC2023_035542 [WZZ39283.1]; YC2023_036816 (fragment) [WZZ40557.1]; YC2023_021406 [WZY75022.1]; YC2023_110012 [WZZ16923.1]; YC2023_055059 [WZZ54952.1]; YC2023_046913 [WZY90178.1]; YC2023_011894 [WZZ28493.1]; YC2023_025080 (fragment) [WZY78696.1]; YC2023_007317 [WZZ23916.1]; YC2023_110442 [WZZ17353.1]; YC2023_107670 [WZZ14581.1]; YC2023_112505 [WZZ19416.1]; YC2023_086935 (fragment) [WZZ75565.1]; YC2023_064541 [WZY92212.1]; YC2023_073207 [WZZ00879.1]; YC2023_008186 [WZZ24785.1]; YC2023_064527 (fragment) [WZY92198.1]; YC2023_054224 [WZZ54117.1]; YC2023_058563 (fragment) [WZZ58456.1]; YC2023_023805 [WZY77421.1]; YC2023_075658 (fragment) [WZZ64288.1]; YC2023_011911 [WZZ28510.1]; YC2023_096748 [WZZ10827.1]; YC2023_066970 [WZY94641.1]; YC2023_007045 (fragment) [WZZ23644.1]; YC2023_114391 (fragment) [WZZ85812.1]; YC2023_010692 [WZZ27291.1]; YC2023_034606 [WZZ38347.1]; YC2023_061151 [WZZ61044.1]; YC2023_049234 [WZZ49127.1]; YC2023_009913 [WZZ26512.1]; YC2023_097494 [WZZ11573.1]; YC2023_110010 [WZZ16921.1]; YC2023_061153 [WZZ61046.1]; YC2023_050345 [WZZ50238.1]; YC2023_066798 (fragment) [WZY94469.1]; YC2023_000451 [WZY68211.1]; YC2023_050342 [WZZ50235.1]; YC2023_035534 (fragment) [WZZ39275.1]; YC2023_100563 (fragment) [WZZ79991.1]; YC2023_103635 [WZZ83063.1]; YC2023_052844 [WZZ52737.1]; YC2023_065203 [WZY92874.1]; YC2023_071212 [WZY98883.1]; YC2023_043278 [WZZ47019.1]; YC2023_049210 [WZZ49103.1]; YC2023_069277 [WZY96948.1]; YC2023_058522 (fragment) [WZZ58415.1]; YC2023_061155 [WZZ61048.1]; YC2023_027717 (fragment) [WZY81333.1]; YC2023_064522 [WZY92193.1]; YC2023_122470 [WZZ21083.1]; YC2023_002850 (fragment) [WZY70610.1]; YC2023_009955 [WZZ26554.1]; YC2023_043279 [WZZ47020.1]; YC2023_039326 [WZZ43067.1]; YC2023_102444 [WZZ81872.1]; YC2023_046629 [WZY89894.1]; YC2023_013263 [WZZ29862.1]; YC2023_034078 [WZZ37819.1]; YC2023_002406 [WZY70166.1]; YC2023_074944 [WZZ63574.1]; YC2023_099648 [WZZ79076.1]; YC2023_058578 (fragment) [WZZ58471.1]; YC2023_066966 [WZY94637.1]; YC2023_028976 [WZY82592.1]; YC2023_035536 [WZZ39277.1]; YC2023_066656 [WZY94327.1]; YC2023_054432 (fragment) [WZZ54325.1]; YC2023_049973 [WZZ49866.1]; YC2023_055282 [WZZ55175.1]; YC2023_090225 [WZZ04304.1]; YC2023_001049 [WZY68809.1]; YC2023_095424 [WZZ09503.1]; YC2023_027722 [WZY81338.1]; YC2023_122004 [WZZ20617.1]; YC2023_099650 [WZZ79078.1]; YC2023_120705 (fragment) [WZZ92126.1]; YC2023_121728 [WZZ20341.1]; YC2023_027718 (fragment) [WZY81334.1]; YC2023_054440 (fragment) [WZZ54333.1]; YC2023_037032 [WZZ40773.1]; YC2023_055058 [WZZ54951.1]; YC2023_023563 [WZY77179.1]; YC2023_084266 [WZZ72896.1]; YC2023_115105 (fragment) [WZZ86526.1]; YC2023_078831 [WZZ67461.1]; YC2023_090223 [WZZ04302.1]; YC2023_075657 (fragment) [WZZ64287.1]; YC2023_035548 [WZZ39289.1]; YC2023_036199 [WZZ39940.1]; YC2023_030592 [WZY84208.1]; YC2023_054431 (fragment) [WZZ54324.1]; YC2023_054671 [WZZ54564.1]; YC2023_056704 [WZZ56597.1]; YC2023_069391 [WZY97062.1]; YC2023_120032 [WZZ91453.1]; YC2023_056847 [WZZ56740.1]; YC2023_002379 [WZY70139.1]; YC2023_009924 [WZZ26523.1]; YC2023_110013 (fragment) [WZZ16924.1]; YC2023_027923 [WZY81539.1]; YC2023_054435 (fragment) [WZZ54328.1]; YC2023_039812 [WZZ43553.1]; YC2023_065243 [WZY92914.1]; YC2023_056703 (fragment) [WZZ56596.1]; YC2023_093744 (fragment) [WZZ07823.1]; YC2023_111533 [WZZ18444.1]; YC2023_043277 [WZZ47018.1]; YC2023_054353 (fragment) [WZZ54246.1]; YC2023_061089 (fragment) [WZZ60982.1]; YC2023_026468 [WZY80084.1]

This is Brassica napus (part 2 of 5).